Organism: Roseinatronobacter ekhonensis. Proteins placed by automatic annotation (unreviewed entries).

Sub-pathway: glycerone phosphate from L-rhamnose
Step 1 of 3: L-rhamnose isomerase (EC 5.3.1.14). Genes: rhaA (ROE7235_02750, A0A3B0MW91)
  L-rhamnopyranose = L-rhamnulose [RHEA:23160]

Pathway: L-rhamnose degradation (carbohydrate degradation) in Roseinatronobacter ekhonensis.
